Propanoate metabolism - Rhinopithecus bieti (black snub-nosed monkey)
KEGG pathway rbb00640
Organism: Rhinopithecus bieti (black snub-nosed monkey) (Eukaryotes > Animals > Mammals > Primates)
Projected from a reference pathway through KEGG orthologs, so not all of it need apply to this organism.
Class: Metabolism > Carbohydrate metabolism

Propanoyl-CoA metabolism, propanoyl-CoA => succinyl-CoA (module M00741, complete in this genome)
Step 1: Propanoyl-CoA => (S)-Methylmalonyl-CoA. ATP + Propanoyl-CoA + HCO3- <=> ADP + Orthophosphate + (S)-Methylmalonyl-CoA (R01859, EC 6.4.1.3). Catalysed by propionyl-CoA carboxylase alpha subunit: PCCA (108521405); propionyl-CoA carboxylase beta subunit: PCCB (108531420).
Step 2: (S)-Methylmalonyl-CoA <=> (R)-Methylmalonyl-CoA. (R)-Methylmalonyl-CoA <=> (S)-Methylmalonyl-CoA (R02765, EC 5.1.99.1). Catalysed by methylmalonyl-CoA/ethylmalonyl-CoA epimerase: MCEE (108524574).
Step 3: (R)-Methylmalonyl-CoA <=> Succinyl-CoA (R00833, EC 5.4.99.2). Catalysed by methylmalonyl-CoA mutase: MMUT (108535206).

Malonate semialdehyde pathway, propanoyl-CoA => acetyl-CoA (module M00013, partly present)
Step 1: Propanoyl-CoA <=> Propenoyl-CoA. Electron-transferring flavoprotein + Propanoyl-CoA <=> Reduced electron-transferring flavoprotein + Propenoyl-CoA (R04432, EC 1.3.8.1). Catalysed by butyryl-CoA dehydrogenase: ACADS (108529647). Alternatively: Propanoyl-CoA + Oxygen <=> Propenoyl-CoA + Hydrogen peroxide (R12356, EC 1.3.3.6). Catalysed by acyl-CoA oxidase: ACOX1 (108537328), ACOX3 (108543226).
Step 2: Propenoyl-CoA <=> 3-Hydroxypropionyl-CoA. 3-Hydroxypropionyl-CoA <=> Propenoyl-CoA + H2O (R03045, EC 4.2.1.17). Catalysed by enoyl-CoA hydratase: ECHS1 (108543377); enoyl-CoA hydratase / 3-hydroxyacyl-CoA dehydrogenase / 3,2-trans-enoyl-CoA isomerase: EHHADH (108525336); enoyl-CoA hydratase / long-chain 3-hydroxyacyl-CoA dehydrogenase: HADHA (108532679).
Step 3: 3-Hydroxypropionyl-CoA => 3-Hydroxypropanoate. 3-Hydroxypropanoate + CoA <=> 3-Hydroxypropionyl-CoA + H2O (R03158, EC 3.1.2.4). Catalysed by 3-hydroxyisobutyryl-CoA hydrolase: HIBCH (108515772).
Step 4: 3-Hydroxypropanoate <=> 3-Oxopropanoate. Reaction R01608. No gene is listed for this step.
Step 5: 3-Oxopropanoate => Acetyl-CoA. 3-Oxopropanoate + CoA + NAD+ <=> Acetyl-CoA + CO2 + NADH + H+ (R00705, EC 1.2.1.18, 1.2.1.27). Catalysed by malonate-semialdehyde dehydrogenase (acetylating) / methylmalonate-semialdehyde dehydrogenase: ALDH6A1 (108534903). Alternatively: 3-Oxopropanoate + CoA + NADP+ <=> Acetyl-CoA + CO2 + NADPH + H+ (R00706, EC 1.2.1.18). Catalysed by malonate-semialdehyde dehydrogenase (acetylating) / methylmalonate-semialdehyde dehydrogenase: ALDH6A1.

Further reactions
* Propanoyl-CoA <=> Propionyladenylate. Propionyladenylate + CoA <=> AMP + Propanoyl-CoA (R00926, EC 6.2.1.1, 6.2.1.17). Catalysed by acetyl-CoA synthetase: ACSS1 (108522413), ACSS2 (108533094); propionyl-CoA synthetase: ACSS3 (108528584).
* Propionyladenylate <=> Propanoate. ATP + Propanoate <=> Diphosphate + Propionyladenylate (R01354, EC 6.2.1.1, 6.2.1.17). Catalysed by acetyl-CoA synthetase: ACSS1, ACSS2; propionyl-CoA synthetase: ACSS3.
* Thiamin diphosphate + 2-Oxobutanoate => 2-(alpha-Hydroxypropyl)thiamine diphosphate. 2-Oxobutanoate + Thiamin diphosphate <=> 2-(alpha-Hydroxypropyl)thiamine diphosphate + CO2 (R10996, EC 1.2.4.4). Catalysed by 2-oxoisovalerate dehydrogenase E1 component subunit alpha: BCKDHA (108536156); 2-oxoisovalerate dehydrogenase E1 component subunit beta: BCKDHB (108512608).
* 2-(alpha-Hydroxypropyl)thiamine diphosphate + Enzyme N6-(lipoyl)lysine <=> Enzyme N6-(S-propyldihydrolipoyl)lysine + Thiamin diphosphate (R10997, EC 1.2.4.4). Catalysed by 2-oxoisovalerate dehydrogenase E1 component subunit alpha: BCKDHA; 2-oxoisovalerate dehydrogenase E1 component subunit beta: BCKDHB.
* Enzyme N6-(S-propyldihydrolipoyl)lysine => Enzyme N6-(dihydrolipoyl)lysine + Propanoyl-CoA. Propanoyl-CoA + Enzyme N6-(dihydrolipoyl)lysine <=> CoA + Enzyme N6-(S-propyldihydrolipoyl)lysine (R10998, EC 2.3.1.168). Catalysed by 2-oxoisovalerate dehydrogenase E2 component (dihydrolipoyl transacylase): DBT (108524173).
* Enzyme N6-(dihydrolipoyl)lysine => Enzyme N6-(lipoyl)lysine. Enzyme N6-(dihydrolipoyl)lysine + NAD+ <=> Enzyme N6-(lipoyl)lysine + NADH + H+ (R07618, EC 1.8.1.4). Catalysed by dihydrolipoyl dehydrogenase: DLD (108540480).
* beta-Alanine <=> 3-Oxopropanoate. beta-Alanine + 2-Oxoglutarate <=> 3-Oxopropanoate + L-Glutamate (R00908, EC 2.6.1.19). Catalysed by 4-aminobutyrate aminotransferase / (S)-3-amino-2-methylpropionate transaminase: ABAT (108531127).
* Acetyl-CoA => Malonyl-CoA. ATP + Acetyl-CoA + HCO3- <=> ADP + Orthophosphate + Malonyl-CoA (R00742, EC 6.4.1.2). Catalysed by acetyl-CoA carboxylase / biotin carboxylase 2: ACACB (108534384).
* Malonyl-CoA => Acetyl-CoA. Malonyl-CoA <=> Acetyl-CoA + CO2 (R00233, EC 4.1.1.9). Catalysed by malonyl-CoA decarboxylase: MLYCD (108521245).
* (S)-Methylmalonyl-CoA => Propanoyl-CoA. (S)-Methylmalonyl-CoA <=> Propanoyl-CoA + CO2 (R00923, EC 4.1.1.-). Catalysed by ethylmalonyl-CoA/methylmalonyl-CoA decarboxylase: ECHDC1 (108534272).
* (S)-Methylmalonate semialdehyde => Propanoyl-CoA. (S)-Methylmalonate semialdehyde + CoA + NAD+ <=> Propanoyl-CoA + CO2 + NADH + H+ (R00935, EC 1.2.1.27). Catalysed by malonate-semialdehyde dehydrogenase (acetylating) / methylmalonate-semialdehyde dehydrogenase: ALDH6A1.
* Succinate <=> Succinyl-CoA. GTP + Succinate + CoA <=> GDP + Orthophosphate + Succinyl-CoA (R00432, EC 6.2.1.4). Catalysed by succinyl-CoA synthetase alpha subunit: SUCLG1 (108542816); succinyl-CoA synthetase beta subunit: SUCLG2 (108520109), 108527242, SUCLA2 (108530749).
* 2-Hydroxybutanoic acid <=> 2-Oxobutanoate. 2-Hydroxybutanoic acid + NAD+ <=> 2-Oxobutanoate + NADH + H+ (R01000, EC 1.1.1.27). Catalysed by L-lactate dehydrogenase: 108513208, LDHA (108519204), LDHC (108519229), LDHAL6A (108519239), 108522266, 108522894, 108523802, 108532757, 108533895, 108534028, LDHB (108539735), LDHAL6B (108544770).

Compounds on the reference map, across all species
Acetyl-CoA; Oxaloacetate; Succinate; Thiamin diphosphate; Malonyl-CoA; Succinyl-CoA; beta-Alanine; Propanoyl-CoA; 2-Oxobutanoate; Glycerone phosphate; Propanoate; (S)-Lactate; 3-Oxopropanoate; (S)-Lactaldehyde; Propanal; Acrylic acid; Methylglyoxal; Propane-1,2-diol; (S)-Methylmalonyl-CoA; Propynoate; Lactoyl-CoA; Propenoyl-CoA; 3-Hydroxypropanoate; (R)-Methylmalonyl-CoA; Methylmalonate; 2-Methylcitrate; beta-Alanyl-CoA; Propanoyl phosphate; (Z)-But-2-ene-1,2,3-tricarboxylate; (2S,3R)-3-Hydroxybutane-1,2,3-tricarboxylate; Hydroxyacetone; 3-Hydroxypropionyl-CoA; Propane-1-ol; Propionyladenylate; 2-Hydroxybutanoic acid; 3-Oxopropionyl-CoA; (S)-Methylmalonate semialdehyde; Enzyme N6-(lipoyl)lysine; Enzyme N6-(dihydrolipoyl)lysine; 2-(alpha-Hydroxypropyl)thiamine diphosphate; Enzyme N6-(S-propyldihydrolipoyl)lysine; 2-Methyl-trans-aconitate

Modules complete in this genome
* Propanoyl-CoA metabolism, propanoyl-CoA => succinyl-CoA (M00741)

Related pathways
* Glycolysis / Gluconeogenesis; Citrate cycle (TCA cycle); Glycine, serine and threonine metabolism; Cysteine and methionine metabolism; Valine, leucine and isoleucine degradation; beta-Alanine metabolism; Pyruvate metabolism; C5-Branched dibasic acid metabolism; Pantothenate and CoA biosynthesis
